Organism: Oropetium thomaeum
Source: MapMan bin assignment (PLAZA 5.0)

Genes assigned to this bin (2):
- Ot_Chr7_g22542
- Ot_Un111_gn39993

MapMan bin: Cell cycle organisation > cytokinesis > cell-plate formation > cell plate maturation factor (AIR9)
Identifier: 13.4.2.5
Parent bin: Cell cycle organisation > cytokinesis > cell-plate formation
